Spermidine biosynthesis in Wansuia hejianensis

Class: Amine and polyamine biosynthesis. Proteins placed by automatic annotation (unreviewed entries).

Sub-pathway: spermidine from putrescine
Step 1 of 1: spermidine synthase (EC 2.5.1.16). Genes: speE (H9Q79_07285, A0A7G9GGY4)
  S-adenosyl 3-(methylsulfanyl)propylamine + putrescine = S-methyl-5'-thioadenosine + spermidine + H(+) [RHEA:12721]
